Tryptophan metabolism - Anaeromyxobacter oryzae
KEGG pathway aory00380
Organism: Anaeromyxobacter oryzae (Prokaryotes > Bacteria > Myxococcota > Anaeromyxobacter)
Projected from a reference pathway through KEGG orthologs, so not all of it need apply to this organism.
Class: Metabolism > Amino acid metabolism

Reactions
  5-Hydroxy-L-tryptophan => Serotonin. 5-Hydroxy-L-tryptophan <=> Serotonin + CO2 (R02701, EC 4.1.1.28). Catalysed by aromatic-L-amino-acid/L-tryptophan decarboxylase: AMOR_06780, AMOR_44450.
  L-Tryptophan => Tryptamine. L-Tryptophan <=> Tryptamine + CO2 (R00685, EC 4.1.1.105, 4.1.1.28). Catalysed by aromatic-L-amino-acid/L-tryptophan decarboxylase: AMOR_06780, AMOR_44450.
  L-Tryptophan => Indole. L-Tryptophan + H2O <=> Indole + Pyruvate + Ammonia (R00673, EC 4.1.99.1). Catalysed by tryptophanase: tnaA (AMOR_00300).
  3-Hydroxyanthranilate => Cinnavalininate. 2 3-Hydroxyanthranilate + 4 Oxygen <=> Cinnavalininate + 2 Superoxide + 2 Hydrogen peroxide + 2 H+ (R02670, EC 1.11.1.6). Catalysed by catalase: katA (AMOR_41770).
  (Indol-3-yl)acetamide => Indole-3-acetate. (Indol-3-yl)acetamide + H2O <=> Indole-3-acetate + Ammonia (R03096, EC 3.5.1.4). Catalysed by amidase: AMOR_40160.
  3-Indoleacetonitrile => Indole-3-acetate. 3-Indoleacetonitrile + 2 H2O <=> Indole-3-acetate + Ammonia (R03093, EC 3.5.5.1). Catalysed by nitrilase: AMOR_40430.
  2-Oxoadipate => Glutaryl-CoA. 2-Oxoadipate + CoA + NAD+ <=> Glutaryl-CoA + CO2 + NADH + H+ (R01933, EC 1.2.1.-). Catalysed by dihydrolipoyl dehydrogenase: AMOR_56680; 2-oxoglutarate dehydrogenase E2 component (dihydrolipoamide succinyltransferase): AMOR_34510.
  Glutaryl-CoA => Crotonoyl-CoA. Glutaryl-CoA + Electron-transferring flavoprotein <=> Crotonoyl-CoA + Reduced electron-transferring flavoprotein + CO2 (R02488, EC 1.3.8.6). Catalysed by glutaryl-CoA dehydrogenase: AMOR_47620.
  Crotonoyl-CoA => (S)-3-Hydroxybutanoyl-CoA. (S)-3-Hydroxybutanoyl-CoA <=> Crotonoyl-CoA + H2O (R03026, EC 4.2.1.17). Catalysed by 3-hydroxyacyl-CoA dehydrogenase / enoyl-CoA hydratase / 3-hydroxybutyryl-CoA epimerase: fadJ (AMOR_20470).
  (S)-3-Hydroxybutanoyl-CoA => Acetoacetyl-CoA. (S)-3-Hydroxybutanoyl-CoA + NAD+ <=> Acetoacetyl-CoA + NADH + H+ (R01975, EC 1.1.1.35). Catalysed by 3-hydroxyacyl-CoA dehydrogenase / enoyl-CoA hydratase / 3-hydroxybutyryl-CoA epimerase: fadJ.
  Acetoacetyl-CoA => Acetyl-CoA. 2 Acetyl-CoA <=> CoA + Acetoacetyl-CoA (R00238, EC 2.3.1.9). Catalysed by acetyl-CoA C-acetyltransferase: atoB (AMOR_05910).
  5-Hydroxykynurenine => 5-Hydroxykynurenamine. 5-Hydroxykynurenamine + CO2 <=> 5-Hydroxykynurenine (R04909, EC 4.1.1.28). Catalysed by aromatic-L-amino-acid/L-tryptophan decarboxylase: AMOR_06780, AMOR_44450.
